Naphthalene degradation - Vibrio astriarenae
KEGG pathway vas00626
Organism: Vibrio astriarenae (Prokaryotes > Bacteria > other Gammaproteobacteria > Vibrio)
Derived from the reference map by orthology, which does not show that the pathway is active here.
Class: Metabolism > Xenobiotics biodegradation and metabolism

[Reactions]
  1-Hydroxymethylnaphthalene => 1-Naphthaldehyde. 1-Hydroxymethylnaphthalene + NAD+ <=> 1-Naphthaldehyde + NADH + H+ (R06917, EC 1.1.1.1). Catalysed by alcohol dehydrogenase: GT360_17990, GT360_18130; S-(hydroxymethyl)glutathione dehydrogenase / alcohol dehydrogenase: GT360_03615; acetaldehyde dehydrogenase / alcohol dehydrogenase: GT360_09015, adhE (GT360_10035); alcohol dehydrogenase: yiaY (GT360_11180).
  (2-Naphthyl)methanol => 2-Naphthaldehyde. (2-Naphthyl)methanol + NAD+ <=> 2-Naphthaldehyde + NADH + H+ (R06927, EC 1.1.1.1). Catalysed by alcohol dehydrogenase: GT360_17990, GT360_18130; S-(hydroxymethyl)glutathione dehydrogenase / alcohol dehydrogenase: GT360_03615; acetaldehyde dehydrogenase / alcohol dehydrogenase: GT360_09015, adhE; alcohol dehydrogenase: yiaY.
